MapMan bin: Cell wall organisation > lignin > monolignol glycosylation and deglycosylation > coniferin beta-glucosidase
Species: Oryza alta
Database: MapMan bin assignment (PLAZA 5.0)
Identifier: 21.6.3.2
Parent bin: Cell wall organisation > lignin > monolignol glycosylation and deglycosylation

Genes assigned to this bin (5):
GWHGAZTO030456 GWHGAZTO030457 GWHGAZTO080128 GWHGAZTO080129 GWHGAZTO080130
